# Fatty acid biosynthesis - Bartonella machadoae
KEGG pathway bmac00061
Organism: Bartonella machadoae (Prokaryotes > Bacteria > Alphaproteobacteria > Bartonella)
The steps and any description are KEGG's general ones. This genome's genes are matched to them by orthology.
Class: Metabolism > Lipid metabolism

Fatty acid biosynthesis, elongation (module M00083, complete in this genome)
1. Acetyl-[acyl-carrier protein] + Malonyl-[acyl-carrier protein] => Acetoacetyl-[acp]. Acetyl-[acyl-carrier protein] + Malonyl-[acyl-carrier protein] <=> Acetoacetyl-[acp] + CO2 + Acyl-carrier protein (R04355, EC 2.3.1.179, 2.3.1.41). Catalysed by 3-oxoacyl-[acyl-carrier-protein] synthase I: fabB (LNM86_00055); 3-oxoacyl-[acyl-carrier-protein] synthase II: LNM86_05705, LNM86_05710, fabF (LNM86_07375).
2. Acetoacetyl-[acp] <=> (3R)-3-Hydroxybutanoyl-[acyl-carrier protein]. (3R)-3-Hydroxybutanoyl-[acyl-carrier protein] + NADP+ <=> Acetoacetyl-[acp] + NADPH + H+ (R04533, EC 1.1.1.100). Catalysed by 3-oxoacyl-[acyl-carrier protein] reductase: fabG (LNM86_07385).
3. (3R)-3-Hydroxybutanoyl-[acyl-carrier protein] <=> But-2-enoyl-[acyl-carrier protein]. (3R)-3-Hydroxybutanoyl-[acyl-carrier protein] <=> But-2-enoyl-[acyl-carrier protein] + H2O (R04428, EC 4.2.1.59). Catalysed by 3-hydroxyacyl-[acyl-carrier protein] dehydratase / trans-2-decenoyl-[acyl-carrier protein] isomerase: fabA (LNM86_00060); 3-hydroxyacyl-[acyl-carrier-protein] dehydratase: fabZ (LNM86_02400).
4. But-2-enoyl-[acyl-carrier protein] <=> Butyryl-[acp]. Butyryl-[acp] + NAD+ <=> But-2-enoyl-[acyl-carrier protein] + NADH + H+ (R04429, EC 1.3.1.9). Catalysed by enoyl-[acyl-carrier protein] reductase I: fabI (LNM86_00050), fabI (LNM86_04190). Alternatively: Butyryl-[acp] + NADP+ <=> But-2-enoyl-[acyl-carrier protein] + NADPH + H+ (R04430, EC 1.3.1.10). Catalysed by enoyl-[acyl-carrier protein] reductase I: fabI.
5. Butyryl-[acp] + Malonyl-[acyl-carrier protein] => 3-Oxohexanoyl-[acp]. Butyryl-[acp] + Malonyl-[acyl-carrier protein] <=> 3-Oxohexanoyl-[acp] + CO2 + Acyl-carrier protein (R04952, EC 2.3.1.179, 2.3.1.41). Catalysed by 3-oxoacyl-[acyl-carrier-protein] synthase I: fabB; 3-oxoacyl-[acyl-carrier-protein] synthase II: LNM86_05705, LNM86_05710, fabF.
6. 3-Oxohexanoyl-[acp] <=> (3R)-3-Hydroxyhexanoyl-[acyl-carrier protein]. (3R)-3-Hydroxyhexanoyl-[acyl-carrier protein] + NADP+ <=> 3-Oxohexanoyl-[acp] + NADPH + H+ (R04953, EC 1.1.1.100). Catalysed by 3-oxoacyl-[acyl-carrier protein] reductase: fabG.
7. (3R)-3-Hydroxyhexanoyl-[acyl-carrier protein] <=> trans-Hex-2-enoyl-[acp]. (3R)-3-Hydroxyhexanoyl-[acyl-carrier protein] <=> trans-Hex-2-enoyl-[acp] + H2O (R04954, EC 4.2.1.59). Catalysed by 3-hydroxyacyl-[acyl-carrier protein] dehydratase / trans-2-decenoyl-[acyl-carrier protein] isomerase: fabA; 3-hydroxyacyl-[acyl-carrier-protein] dehydratase: fabZ.
8. trans-Hex-2-enoyl-[acp] <=> Hexanoyl-[acp]. Hexanoyl-[acp] + NAD+ <=> trans-Hex-2-enoyl-[acp] + NADH + H+ (R04955, EC 1.3.1.9). Catalysed by enoyl-[acyl-carrier protein] reductase I: fabI. Alternatively: Hexanoyl-[acp] + NADP+ <=> trans-Hex-2-enoyl-[acp] + NADPH + H+ (R04956, EC 1.3.1.10). Catalysed by enoyl-[acyl-carrier protein] reductase I: fabI.
9. Hexanoyl-[acp] + Malonyl-[acyl-carrier protein] => 3-Oxooctanoyl-[acp]. Hexanoyl-[acp] + Malonyl-[acyl-carrier protein] <=> 3-Oxooctanoyl-[acp] + CO2 + Acyl-carrier protein (R04957, EC 2.3.1.179, 2.3.1.41). Catalysed by 3-oxoacyl-[acyl-carrier-protein] synthase I: fabB; 3-oxoacyl-[acyl-carrier-protein] synthase II: LNM86_05705, LNM86_05710, fabF.
10. 3-Oxooctanoyl-[acp] <=> (3R)-3-Hydroxyoctanoyl-[acyl-carrier protein]. (3R)-3-Hydroxyoctanoyl-[acyl-carrier protein] + NADP+ <=> 3-Oxooctanoyl-[acp] + NADPH + H+ (R04536, EC 1.1.1.100). Catalysed by 3-oxoacyl-[acyl-carrier protein] reductase: fabG.
11. (3R)-3-Hydroxyoctanoyl-[acyl-carrier protein] <=> trans-Oct-2-enoyl-[acp]. (3R)-3-Hydroxyoctanoyl-[acyl-carrier protein] <=> trans-Oct-2-enoyl-[acp] + H2O (R04537, EC 4.2.1.59). Catalysed by 3-hydroxyacyl-[acyl-carrier protein] dehydratase / trans-2-decenoyl-[acyl-carrier protein] isomerase: fabA; 3-hydroxyacyl-[acyl-carrier-protein] dehydratase: fabZ.
12. trans-Oct-2-enoyl-[acp] <=> Octanoyl-[acp]. Octanoyl-[acp] + NAD+ <=> trans-Oct-2-enoyl-[acp] + NADH + H+ (R04958, EC 1.3.1.9). Catalysed by enoyl-[acyl-carrier protein] reductase I: fabI. Alternatively: Octanoyl-[acp] + NADP+ <=> trans-Oct-2-enoyl-[acp] + NADPH + H+ (R04959, EC 1.3.1.10). Catalysed by enoyl-[acyl-carrier protein] reductase I: fabI.
13. Octanoyl-[acp] + Malonyl-[acyl-carrier protein] => 3-Oxodecanoyl-[acp]. Octanoyl-[acp] + Malonyl-[acyl-carrier protein] <=> 3-Oxodecanoyl-[acp] + CO2 + Acyl-carrier protein (R04960, EC 2.3.1.179, 2.3.1.41). Catalysed by 3-oxoacyl-[acyl-carrier-protein] synthase I: fabB; 3-oxoacyl-[acyl-carrier-protein] synthase II: LNM86_05705, LNM86_05710, fabF.
14. 3-Oxodecanoyl-[acp] <=> (3R)-3-Hydroxydecanoyl-[acyl-carrier protein]. (3R)-3-Hydroxydecanoyl-[acyl-carrier protein] + NADP+ <=> 3-Oxodecanoyl-[acp] + NADPH (R04534, EC 1.1.1.100). Catalysed by 3-oxoacyl-[acyl-carrier protein] reductase: fabG.
15. (3R)-3-Hydroxydecanoyl-[acyl-carrier protein] <=> trans-Dec-2-enoyl-[acp]. (3R)-3-Hydroxydecanoyl-[acyl-carrier protein] <=> trans-Dec-2-enoyl-[acp] + H2O (R04535, EC 4.2.1.59). Catalysed by 3-hydroxyacyl-[acyl-carrier protein] dehydratase / trans-2-decenoyl-[acyl-carrier protein] isomerase: fabA; 3-hydroxyacyl-[acyl-carrier-protein] dehydratase: fabZ.
16. trans-Dec-2-enoyl-[acp] <=> Decanoyl-[acp]. Decanoyl-[acp] + NAD+ <=> trans-Dec-2-enoyl-[acp] + NADH + H+ (R04961, EC 1.3.1.9). Catalysed by enoyl-[acyl-carrier protein] reductase I: fabI. Alternatively: Decanoyl-[acp] + NADP+ <=> trans-Dec-2-enoyl-[acp] + NADPH + H+ (R04962, EC 1.3.1.10). Catalysed by enoyl-[acyl-carrier protein] reductase I: fabI.
17. Decanoyl-[acp] + Malonyl-[acyl-carrier protein] => 3-Oxododecanoyl-[acp]. Decanoyl-[acp] + Malonyl-[acyl-carrier protein] <=> 3-Oxododecanoyl-[acp] + CO2 + Acyl-carrier protein (R04963, EC 2.3.1.179, 2.3.1.41). Catalysed by 3-oxoacyl-[acyl-carrier-protein] synthase I: fabB; 3-oxoacyl-[acyl-carrier-protein] synthase II: LNM86_05705, LNM86_05710, fabF.
18. 3-Oxododecanoyl-[acp] <=> (3R)-3-Hydroxydodecanoyl-[acyl-carrier protein]. (3R)-3-Hydroxydodecanoyl-[acyl-carrier protein] + NADP+ <=> 3-Oxododecanoyl-[acp] + NADPH + H+ (R04964, EC 1.1.1.100). Catalysed by 3-oxoacyl-[acyl-carrier protein] reductase: fabG.
19. (3R)-3-Hydroxydodecanoyl-[acyl-carrier protein] <=> trans-Dodec-2-enoyl-[acp]. (3R)-3-Hydroxydodecanoyl-[acyl-carrier protein] <=> trans-Dodec-2-enoyl-[acp] + H2O (R04965, EC 4.2.1.59). Catalysed by 3-hydroxyacyl-[acyl-carrier protein] dehydratase / trans-2-decenoyl-[acyl-carrier protein] isomerase: fabA; 3-hydroxyacyl-[acyl-carrier-protein] dehydratase: fabZ.
20. trans-Dodec-2-enoyl-[acp] <=> Dodecanoyl-[acyl-carrier protein]. Dodecanoyl-[acyl-carrier protein] + NAD+ <=> trans-Dodec-2-enoyl-[acp] + NADH + H+ (R04724, EC 1.3.1.9). Catalysed by enoyl-[acyl-carrier protein] reductase I: fabI. Alternatively: Dodecanoyl-[acyl-carrier protein] + NADP+ <=> trans-Dodec-2-enoyl-[acp] + NADPH + H+ (R04725, EC 1.3.1.10). Catalysed by enoyl-[acyl-carrier protein] reductase I: fabI.
21. Dodecanoyl-[acyl-carrier protein] + Malonyl-[acyl-carrier protein] => 3-Oxotetradecanoyl-[acp]. Dodecanoyl-[acyl-carrier protein] + Malonyl-[acyl-carrier protein] <=> 3-Oxotetradecanoyl-[acp] + CO2 + Acyl-carrier protein (R04726, EC 2.3.1.179, 2.3.1.41). Catalysed by 3-oxoacyl-[acyl-carrier-protein] synthase I: fabB; 3-oxoacyl-[acyl-carrier-protein] synthase II: LNM86_05705, LNM86_05710, fabF.
22. 3-Oxotetradecanoyl-[acp] <=> (3R)-3-Hydroxytetradecanoyl-[acyl-carrier protein]. (3R)-3-Hydroxytetradecanoyl-[acyl-carrier protein] + NADP+ <=> 3-Oxotetradecanoyl-[acp] + NADPH + H+ (R04566, EC 1.1.1.100). Catalysed by 3-oxoacyl-[acyl-carrier protein] reductase: fabG.
23. (3R)-3-Hydroxytetradecanoyl-[acyl-carrier protein] <=> trans-Tetradec-2-enoyl-[acp]. (3R)-3-Hydroxytetradecanoyl-[acyl-carrier protein] <=> trans-Tetradec-2-enoyl-[acp] + H2O (R04568, EC 4.2.1.59). Catalysed by 3-hydroxyacyl-[acyl-carrier protein] dehydratase / trans-2-decenoyl-[acyl-carrier protein] isomerase: fabA; 3-hydroxyacyl-[acyl-carrier-protein] dehydratase: fabZ.
24. trans-Tetradec-2-enoyl-[acp] <=> Tetradecanoyl-[acp]. Tetradecanoyl-[acp] + NAD+ <=> trans-Tetradec-2-enoyl-[acp] + NADH + H+ (R04966, EC 1.3.1.9). Catalysed by enoyl-[acyl-carrier protein] reductase I: fabI. Alternatively: Tetradecanoyl-[acp] + NADP+ <=> trans-Tetradec-2-enoyl-[acp] + NADPH + H+ (R04967, EC 1.3.1.10). Catalysed by enoyl-[acyl-carrier protein] reductase I: fabI.
25. Tetradecanoyl-[acp] + Malonyl-[acyl-carrier protein] => 3-Oxohexadecanoyl-[acp]. Tetradecanoyl-[acp] + Malonyl-[acyl-carrier protein] <=> 3-Oxohexadecanoyl-[acp] + CO2 + Acyl-carrier protein (R04968, EC 2.3.1.179, 2.3.1.41). Catalysed by 3-oxoacyl-[acyl-carrier-protein] synthase I: fabB; 3-oxoacyl-[acyl-carrier-protein] synthase II: LNM86_05705, LNM86_05710, fabF.
26. 3-Oxohexadecanoyl-[acp] <=> (3R)-3-Hydroxypalmitoyl-[acyl-carrier protein]. (3R)-3-Hydroxypalmitoyl-[acyl-carrier protein] + NADP+ <=> 3-Oxohexadecanoyl-[acp] + NADPH + H+ (R04543, EC 1.1.1.100). Catalysed by 3-oxoacyl-[acyl-carrier protein] reductase: fabG.
27. (3R)-3-Hydroxypalmitoyl-[acyl-carrier protein] <=> trans-Hexadec-2-enoyl-[acp]. (3R)-3-Hydroxypalmitoyl-[acyl-carrier protein] <=> trans-Hexadec-2-enoyl-[acp] + H2O (R04544, EC 4.2.1.59). Catalysed by 3-hydroxyacyl-[acyl-carrier protein] dehydratase / trans-2-decenoyl-[acyl-carrier protein] isomerase: fabA; 3-hydroxyacyl-[acyl-carrier-protein] dehydratase: fabZ.
28. trans-Hexadec-2-enoyl-[acp] <=> Hexadecanoyl-[acp]. Hexadecanoyl-[acp] + NAD+ <=> trans-Hexadec-2-enoyl-[acp] + NADH + H+ (R04969, EC 1.3.1.9). Catalysed by enoyl-[acyl-carrier protein] reductase I: fabI. Alternatively: Hexadecanoyl-[acp] + NADP+ <=> trans-Hexadec-2-enoyl-[acp] + NADPH + H+ (R04970, EC 1.3.1.10). Catalysed by enoyl-[acyl-carrier protein] reductase I: fabI.

Fatty acid biosynthesis, initiation (module M00082, complete in this genome)
1. Acetyl-CoA <=> Malonyl-CoA. ATP + Acetyl-CoA + HCO3- <=> ADP + Orthophosphate + Malonyl-CoA (R00742, EC 6.4.1.2). Catalysed by acetyl-CoA carboxylase, biotin carboxylase subunit: accC (LNM86_06690); acetyl-CoA carboxylase carboxyl transferase subunit alpha: LNM86_11890; acetyl-CoA carboxylase carboxyl transferase subunit beta: accD (LNM86_12235); acetyl-CoA carboxylase biotin carboxyl carrier protein: accB (LNM86_06695).
2. Malonyl-CoA => Malonyl-[acyl-carrier protein]. Malonyl-CoA + Acyl-carrier protein <=> CoA + Malonyl-[acyl-carrier protein] (R01626, EC 2.3.1.39). Catalysed by [acyl-carrier-protein] S-malonyltransferase: fabD (LNM86_07390).
3. From the substrate of step 1: Acetyl-CoA => Acetyl-[acyl-carrier protein]. Reaction R01624. No gene is listed for this step.
4. Acetyl-[acyl-carrier protein] + Malonyl-[acyl-carrier protein] => Acetoacetyl-[acp]. Reaction R04355 (fabB, LNM86_05705, LNM86_05710, fabF), as in step 1 of module M00083.
- Alternative to steps 3-4: Acetyl-CoA + Malonyl-[acyl-carrier protein] => Acetoacetyl-[acp]. Acetyl-CoA + Malonyl-[acyl-carrier protein] <=> Acetoacetyl-[acp] + CoA + CO2 (R10707, EC 2.3.1.180). Catalysed by 3-oxoacyl-[acyl-carrier-protein] synthase III: LNM86_05800.

Further reactions
- Acyl-[acyl-carrier protein] + Malonyl-[acyl-carrier protein] => 3-Oxoacyl-[acyl-carrier protein]. Acyl-[acyl-carrier protein] + Malonyl-[acyl-carrier protein] <=> 3-Oxoacyl-[acyl-carrier protein] + CO2 + Acyl-carrier protein (R02768, EC 2.3.1.179, 2.3.1.41). Catalysed by 3-oxoacyl-[acyl-carrier-protein] synthase I: fabB; 3-oxoacyl-[acyl-carrier-protein] synthase II: LNM86_05705, LNM86_05710, fabF.
- 3-Oxoacyl-[acyl-carrier protein] <=> (3R)-3-Hydroxyacyl-[acyl-carrier protein]. (3R)-3-Hydroxyacyl-[acyl-carrier protein] + NADP+ <=> 3-Oxoacyl-[acyl-carrier protein] + NADPH + H+ (R02767, EC 1.1.1.100). Catalysed by 3-oxoacyl-[acyl-carrier protein] reductase: fabG.
- (3R)-3-Hydroxyacyl-[acyl-carrier protein] <=> trans-2,3-Dehydroacyl-[acyl-carrier protein]. (3R)-3-Hydroxyacyl-[acyl-carrier protein] <=> trans-2,3-Dehydroacyl-[acyl-carrier protein] + H2O (R10208, EC 4.2.1.59). Catalysed by 3-hydroxyacyl-[acyl-carrier protein] dehydratase / trans-2-decenoyl-[acyl-carrier protein] isomerase: fabA; 3-hydroxyacyl-[acyl-carrier-protein] dehydratase: fabZ.
- trans-2,3-Dehydroacyl-[acyl-carrier protein] <=> Acyl-[acyl-carrier protein]. Acyl-[acyl-carrier protein] + NAD+ <=> trans-2,3-Dehydroacyl-[acyl-carrier protein] + NADH + H+ (R01403, EC 1.3.1.9). Catalysed by enoyl-[acyl-carrier protein] reductase I: fabI.
- trans-2,3-Dehydroacyl-[acyl-carrier protein] <=> Acyl-[acyl-carrier protein]. Acyl-[acyl-carrier protein] + NADP+ <=> trans-2,3-Dehydroacyl-[acyl-carrier protein] + NADPH + H+ (R01404, EC 1.3.1.10). Catalysed by enoyl-[acyl-carrier protein] reductase I: fabI.
- Hexadecanoyl-[acp] + Malonyl-[acyl-carrier protein] => 3-Oxostearoyl-[acp]. Hexadecanoyl-[acp] + Malonyl-[acyl-carrier protein] <=> 3-Oxostearoyl-[acp] + Acyl-carrier protein + CO2 (R07762, EC 2.3.1.179, 2.3.1.41). Catalysed by 3-oxoacyl-[acyl-carrier-protein] synthase I: fabB; 3-oxoacyl-[acyl-carrier-protein] synthase II: LNM86_05705, LNM86_05710, fabF.
- 3-Oxostearoyl-[acp] <=> (3R)-3-Hydroxyoctadecanoyl-[acyl-carrier protein]. 3-Oxostearoyl-[acp] + NADPH + H+ <=> (3R)-3-Hydroxyoctadecanoyl-[acyl-carrier protein] + NADP+ (R07763, EC 1.1.1.100). Catalysed by 3-oxoacyl-[acyl-carrier protein] reductase: fabG.
- (3R)-3-Hydroxyoctadecanoyl-[acyl-carrier protein] <=> (2E)-Octadecenoyl-[acp]. (3R)-3-Hydroxyoctadecanoyl-[acyl-carrier protein] <=> (2E)-Octadecenoyl-[acp] + H2O (R07764, EC 2.3.1.-, 4.2.1.-). Catalysed by 3-hydroxyacyl-[acyl-carrier-protein] dehydratase: fabZ.
- (2E)-Octadecenoyl-[acp] <=> Octadecanoyl-[acyl-carrier protein]. (2E)-Octadecenoyl-[acp] + NADH + H+ <=> Octadecanoyl-[acyl-carrier protein] + NAD+ (R07765, EC 1.3.1.9). Catalysed by enoyl-[acyl-carrier protein] reductase I: fabI.
- trans-Dec-2-enoyl-[acp] <=> cis-Dec-3-enoyl-[acp] (R07639, EC 5.3.3.14). Catalysed by 3-hydroxyacyl-[acyl-carrier protein] dehydratase / trans-2-decenoyl-[acyl-carrier protein] isomerase: fabA.

Other genes on the map
- LNM86_07380: acyl carrier protein [K02078]

Modules complete in this genome
- Fatty acid biosynthesis, initiation (M00082)
- Fatty acid biosynthesis, elongation (M00083)
